Menaquinone biosynthesis in Enterocloster bolteae ATCC BAA-613

Genome GCF_002234575.2 (Clostridia); 4 of 12 orthologous groups present.

- MenH, 2-succinyl-6-hydroxy-2,4-cyclohexadiene-1-carboxylate synthase (COG0596; EC 4.2.99.20): CGC65_RS17795 (WP_227177390.1, 248 aa), CGC65_RS30600 (WP_002569296.1, 316 aa)
- MenE/FadK, O-succinylbenzoic acid-CoA ligase (COG0318; EC 6.2.1.26): CGC65_RS01225 (WP_002566440.1, 417 aa), CGC65_RS09170 (WP_080548690.1, 2489 aa), CGC65_RS20150 (WP_002565197.1, 536 aa), CGC65_RS20340 (WP_002565235.1, 689 aa), CGC65_RS24770 (WP_002565494.1, 544 aa)
- FadM, 1,4-dihydroxy-2-naphthoyl-CoA hydrolase (COG0824; EC 3.1.2.28): CGC65_RS21350 (WP_002569756.1, 142 aa)
- MtnN, Futalosine hydrolase (COG0775; EC 3.2.2.26): CGC65_RS01670 (WP_002566354.1, 230 aa), CGC65_RS21325 (WP_002569751.1, 227 aa)
Not found in this genome: MenF (COG1169), MenD (COG1165), MenC (COG1441), MenB (COG0447), MenA (COG1575), MqnA (COG1427), Add (COG1816), MqnD (COG2107)
